Pyridoxal 5'-phosphate salvage in Fusarium albosuccineum

Class: Cofactor metabolism. Proteins placed by automatic annotation (unreviewed entries).

Other members. Genes: FALBO_5233 (A0A8H4LEE3), FALBO_14295 (A0A8H4P4K8)
